Methionine biosynthesis in Hyphomicrobium MC1

Genome GCF_000253295.1 (Alphaproteobacteria); 6 of 10 orthologous groups present.

- ThrA, Homoserine dehydrogenase (COG0460; EC 1.1.1.3): HYPMC_RS11515 (WP_013948116.1, 441 aa)
  (1) L-homoserine + NAD(+) = L-aspartate 4-semialdehyde + NADH + H(+). (2) L-homoserine + NADP(+) = L-aspartate 4-semialdehyde + NADPH + H(+)
- MetC, Cystathionine gamma-synthase (COG0626; EC 2.5.1.48): HYPMC_RS00130 (WP_013945685.1, 403 aa), HYPMC_RS10160 (WP_013947827.1, 427 aa), HYPMC_RS11165 (WP_013948045.1, 394 aa)
  O-succinyl-L-homoserine + L-cysteine = L,L-cystathionine + succinate + H(+)
- MET2, Homoserine O-acetyltransferase (COG2021; EC 2.3.1.31): HYPMC_RS18845 (WP_013949674.1, 401 aa)
  L-homoserine + acetyl-CoA = O-acetyl-L-homoserine + CoA
- MET17, O-acetylhomoserine sulfhydrylase (COG2873; EC 2.5.1.49): HYPMC_RS11535 (WP_013948120.1, 429 aa)
  O-acetyl-L-homoserine + methanethiol = L-methionine + acetate + H(+)
- MetH2, Methionine synthase I, cobalamin-binding domain (COG1410; EC 2.1.1.13): HYPMC_RS09720 (WP_256380128.1, 899 aa)
  (6S)-5-methyl-5,6,7,8-tetrahydrofolate + L-homocysteine = (6S)-5,6,7,8-tetrahydrofolate + L-methionine
- MetK, S-adenosylmethionine synthetase (COG0192; EC 2.5.1.6): HYPMC_RS22050 (WP_013950367.1, 401 aa)
  L-methionine + ATP + H2O = S-adenosyl-L-methionine + phosphate + diphosphate
Not found in this genome: MetA (COG1897), MetE (COG0620), MetH1 (COG0646), MetK2 (COG1812)
